Type IVB secretion/DNA transfer system in Paracoccus denitrificans PD1222

Genome GCF_000203895.1 (Alphaproteobacteria); 1 of 7 orthologous groups present.

- DotG, Type IVB secretion/DNA transfer system protein DotG/IcmE, contains pentapeptide repeats (COG1357): PDEN_RS19525 (WP_011750157.1, 238 aa)
Not found in this genome: DotC (COG6034), DotD (COG6035), DotE (COG6036), DotF (COG6037), DotH (COG6038), DotN (COG6039)
